Organism: Solanum tuberosum
Source: MapMan bin assignment (Mercator4 v7, UniTato)

Subgroup 1 (2):
Soltu.DM.02G009550, Soltu.DM.03G007150

Subgroup 2 (1):
Soltu.DM.10G027660

MapMan bin: 4 > 2 > 2 > 6 > 1
Identifier: 4.2.2.6.1
Parent bin: Amino acid metabolism > aspartate group amino acid biosynthesis > aspartate-derived amino acids > methionine biosynthesis
Child terms with annotated genes: 4 > 2 > 2 > 6 > 1 > 1 (2); 4 > 2 > 2 > 6 > 1 > 2 (1)
